# Isoleucine Biosynthesis (SMP0399890)

Organism: Brachyspira pilosicoli B2904
Category: Metabolite Pathway / Metabolic
Propagated by homology from SMP0000838

## Reactions among these elements
1.  (2Z)-2-aminobut-2-enoate => 2-iminobutanoate
2. 2-iminobutanoate + Water + Hydrogen Ion => Ammonium + 2-Ketobutyric acid
3. 3-Methyl-2-oxovaleric acid <=> 2-Keto-3-methyl-valerate

## Compounds and other labels in the diagram
 (2Z)-2-aminobut-2-enoate; (R) 2,3-Dihydroxy-3-methylvalerate; (S)-2-Aceto-2-hydroxybutanoic acid; 2-iminobutanoate; 2-Keto-3-methyl-valerate; 2-Ketobutyric acid; 3-Methyl-2-oxovaleric acid; ABC Transporter; Adenosine diphosphate; Adenosine triphosphate; Ammonium; Carbon dioxide; Hydrogen Ion; L-Glutamic acid; L-Isoleucine; L-Threonine; NADP; NADPH; Oxoglutaric acid; Phosphate; Protein; Pyruvic acid; Sodium; Water

## Description
Isoleucine biosynthesis begins with L-threonine from the threonine biosynthesis pathway. L-threonine interacts with threonine dehydratase biosynthetic releasing water, a hydrogen ion and (2Z)-2-aminobut-2-enoate. The latter is isomerized into a 2-iminobutanoate which interacts with water and a hydrogen ion spontaneously, resulting in the release of ammonium and 2-ketobutyric acid. 2-ketobutyric acid reacts with pyruvic acid and hydrogen ions through an acetohydroxybutanoate synthase / acetolactate synthase 2 resulting in carbon dioxide and (S)-2-Aceto-2-hydroxybutanoic acid. (S)-2-Aceto-2-hydroxybutanoic acid is reduced by an NADPH driven acetohydroxy acid isomeroreductase releasing NADP and acetohydroxy acid isomeroreductase. The latter compound is dehydrated by a dihydroxy acid dehydratase resulting in 3-methyl-2-oxovaleric acid. This compound reacts in a reversible reaction with L-glutamic acid through a Branched-chain-amino-acid aminotransferase resulting in oxoglutaric acid and L-isoleucine. L-isoleucine can also be transported into the cytoplasm through two different methods: a branched chain amino acid ABC transporter or a branched chain amino acid transporter BrnQy.